Glycosylphosphatidylinositol (GPI)-anchor biosynthesis - Thamnophis sirtalis (common garter snake)
KEGG pathway tsr00563
Organism: Thamnophis sirtalis (common garter snake) (Eukaryotes > Animals > Reptiles > Squamata)
The steps and any description are KEGG's general ones. This genome's genes are matched to them by orthology.
Only part of this genome's gene assignments is listed here.
Class: Metabolism > Glycan biosynthesis and metabolism

[GPI-anchor biosynthesis, core oligosaccharide (module M00065, complete in this genome)]
(1) 1-Phosphatidyl-D-myo-inositol => (GlcNAc)1 (Ino-P)1. UDP-N-acetyl-D-glucosamine + 1-Phosphatidyl-D-myo-inositol <=> UDP + G00143 (R05916, EC 2.4.1.198). Catalysed by phosphatidylinositol N-acetylglucosaminyltransferase subunit A: PIGA (106547024); phosphatidylinositol N-acetylglucosaminyltransferase subunit H: PIGH (106544500); phosphatidylinositol N-acetylglucosaminyltransferase subunit C: PIGC (106552791); phosphatidylinositol N-acetylglucosaminyltransferase subunit Q: PIGQ (106547967); phosphatidylinositol N-acetylglucosaminyltransferase subunit P: PIGP (106540934); phosphatidylinositol N-acetylglucosaminyltransferase subunit Y: PIGY (106544240).
(2) (GlcNAc)1 (Ino-P)1 => (GlcN)1 (Ino-P)1. G00143 + H2O <=> G00144 + Acetate (R05917, EC 3.5.1.89). Catalysed by N-acetylglucosaminylphosphatidylinositol deacetylase: PIGL (106554922).
(3) (GlcN)1 (Ino-P)1 => (GlcN)1 (Ino(acyl)-P)1. G00144 + Palmitoyl-CoA <=> G00145 + CoA (R05918, EC 2.3.-.-). Catalysed by glucosaminylphosphatidylinositol acyltransferase: PIGW (106551865).
(4) (GlcN)1 (Ino(acyl)-P)1 => (GlcN)1 (Ino(acyl)-P)1 (Man)1. Dolichyl phosphate D-mannose + G00145 <=> Dolichyl phosphate + G00146 (R05919, EC 2.4.1.-). Catalysed by GPI mannosyltransferase 1 subunit M: PIGM (106544981); GPI mannosyltransferase 1 subunit X: PIGX (106554349).
(5) (GlcN)1 (Ino(acyl)-P)1 (Man)1 <=> (GlcN)1 (Ino(acyl)-P)1 (Man)2. G00146 + Dolichyl phosphate D-mannose <=> G13128 + Dolichyl phosphate (R12350, EC 2.4.1.-). Catalysed by GPI mannosyltransferase 2: PIGV (106557296).
(6) (GlcN)1 (Ino(acyl)-P)1 (Man)2 <=> (GlcN)1 (Ino(acyl)-P)1 (Man)2 (EtN)1 (P)1. G13128 + Phosphatidylethanolamine <=> G00148 + 1,2-Diacyl-sn-glycerol (R12351, EC 2.7.-.-). Catalysed by GPI ethanolamine phosphate transferase 1: PIGN (106551814).
(7) (GlcN)1 (Ino(acyl)-P)1 (Man)2 (EtN)1 (P)1 => (GlcN)1 (Ino(acyl)-P)1 (Man)3 (EtN)1 (P)1. Dolichyl phosphate D-mannose + G00148 <=> Dolichyl phosphate + G00149 (R05922, EC 2.4.1.-). Catalysed by GPI mannosyltransferase 3: PIGB (106542894).
(8) (GlcN)1 (Ino(acyl)-P)1 (Man)3 (EtN)1 (P)1 => (GlcN)1 (Ino(acyl)-P)1 (Man)3 (EtN)2 (P)2. Phosphatidylethanolamine + G00149 <=> 1,2-Diacyl-sn-glycerol + G13044 (R08107, EC 2.7.-.-). Catalysed by GPI ethanolamine phosphate transferase 2/3 subunit F: PIGF (106550072); GPI ethanolamine phosphate transferase 3 subunit O: PIGO (106538985).
(9) (GlcN)1 (Ino(acyl)-P)1 (Man)3 (EtN)2 (P)2 => (GlcN)1 (Ino(acyl)-P)1 (Man)3 (EtN)3 (P)3. Phosphatidylethanolamine + G13044 <=> 1,2-Diacyl-sn-glycerol + G13152 (R12702, EC 2.7.-.-). Catalysed by GPI ethanolamine phosphate transferase 2/3 subunit F: PIGF; ethanolamine phosphate transferase 2 subunit G: PIGG (106542370).

[GPI-anchor remodeling (module M00983, complete in this genome)]
(1) C22970 => C22971. C22970 + H2O <=> C22971 + Hexadecanoic acid (R13398, EC 3.-.-.-). Catalysed by GPI inositol-deacylase: PGAP1 (106549252).
(2) C22971 => C22963. C22971 + H2O <=> C22963 + Ethanolamine phosphate (R13399, EC 3.1.-.-). Catalysed by ethanolamine phosphate phosphodiesterase: MPPE1 (106551124).
(3) C22963 => C22964. C22963 + H2O <=> C22964 + Unsaturated fatty acid (R13394, EC 3.1.1.-). Catalysed by post-GPI attachment to proteins factor 3: PGAP3 (106538851).
(4) C22964 => C22965. C22964 + Stearoyl-CoA <=> C22965 + CoA (R13396, EC 2.3.1.-). Catalysed by post-GPI attachment to proteins factor 2: PGAP2 (106556786).

[Further reactions]
  (GlcN)1 (Ino(acyl)-P)1 (Man)4 (EtN)1 (P)1 + Phosphatidylethanolamine => (GlcN)1 (Ino(acyl)-P)1 (Man)4 (EtN)2 (P)2. Phosphatidylethanolamine + G00140 <=> 1,2-Diacyl-sn-glycerol + G00141 (R05923, EC 2.7.-.-). Catalysed by GPI ethanolamine phosphate transferase 2/3 subunit F: PIGF; GPI ethanolamine phosphate transferase 3 subunit O: PIGO.
  (GlcN)1 (Ino(acyl)-P)1 (Man)4 (EtN)2 (P)2 + Phosphatidylethanolamine => (GlcN)1 (Ino(acyl)-P)1 (Man)4 (EtN)3 (P)3. Phosphatidylethanolamine + G00141 <=> 1,2-Diacyl-sn-glycerol + G00151 (R05924, EC 2.7.-.-). Catalysed by GPI ethanolamine phosphate transferase 2/3 subunit F: PIGF; ethanolamine phosphate transferase 2 subunit G: PIGG.
  C22972 => Hexadecanoic acid + C22966. C22972 + H2O <=> C22966 + Hexadecanoic acid (R12687, EC 3.-.-.-). Catalysed by GPI inositol-deacylase: PGAP1.
  C22966 => C22967. C22966 + H2O <=> C22967 + Unsaturated fatty acid (R13395, EC 3.1.1.-). Catalysed by post-GPI attachment to proteins factor 3: PGAP3.
  (GlcN)1 (Man)3 (EtN)2 (P)2 (protein)1 (Ino-P)1 => (GalNAc)1 (GlcN)1 (Man)3 (EtN)2 (P)2 (protein)1 (Ino-P)1. UDP-N-acetyl-D-galactosamine + G13046 <=> UDP + G13350 (R13390). Catalysed by post-GPI attachment to proteins factor 4: PGAP4 (106551692).

[Other genes on the map]
  106550238: GPI-anchor transamidase subunit GAA1 [K05289]
  GPAA1 (106550242): GPI-anchor transamidase subunit GAA1 [K05289]
  PIGK (106551070): GPI-anchor transamidase subunit K [K05290]
  PIGT (106539715): GPI-anchor transamidase subunit T [K05292]
  PIGU (106538621): GPI-anchor transamidase subunit U [K05293]

[Modules complete in this genome]
  GPI-anchor biosynthesis, core oligosaccharide (M00065)
  GPI-anchor remodeling (M00983)
